Pathway: Fatty acid degradation - Archaeoglobus fulgidus DSM 8774
KEGG pathway afg00071
Organism: Archaeoglobus fulgidus DSM 8774 (Prokaryotes > Archaea > Methanobacteriota > Archaeoglobus)
The steps and any description are KEGG's general ones. This genome's genes are matched to them by orthology.
Class: Metabolism > Lipid metabolism

beta-Oxidation (module M00087, partly present)
(1) Palmitoyl-CoA => trans-Hexadec-2-enoyl-CoA. Palmitoyl-CoA + FAD <=> trans-Hexadec-2-enoyl-CoA + FADH2 (R01279, EC 1.3.8.7). Catalysed by acyl-CoA dehydrogenase: AFULGI_00001840, AFULGI_00005070, AFULGI_00010540.
(2) trans-Hexadec-2-enoyl-CoA <=> (S)-3-Hydroxyhexadecanoyl-CoA. Reaction R04738. No gene is listed for this step.
(3) (S)-3-Hydroxyhexadecanoyl-CoA <=> 3-Oxopalmitoyl-CoA. Reaction R04737. No gene is listed for this step.
(4) 3-Oxopalmitoyl-CoA <=> Tetradecanoyl-CoA + Acetyl-CoA. Tetradecanoyl-CoA + Acetyl-CoA <=> CoA + 3-Oxopalmitoyl-CoA (R03991, EC 2.3.1.16). Catalysed by acetyl-CoA acyltransferase: AFULGI_00011240, AFULGI_00025360.
(5) Tetradecanoyl-CoA => trans-Tetradec-2-enoyl-CoA. Tetradecanoyl-CoA + FAD <=> trans-Tetradec-2-enoyl-CoA + FADH2 (R03990, EC 1.3.8.7). Catalysed by acyl-CoA dehydrogenase: AFULGI_00001840, AFULGI_00005070, AFULGI_00010540.
(6) trans-Tetradec-2-enoyl-CoA <=> (S)-3-Hydroxytetradecanoyl-CoA. Reaction R04740. No gene is listed for this step.
(7) (S)-3-Hydroxytetradecanoyl-CoA <=> 3-Oxotetradecanoyl-CoA. Reaction R04739. No gene is listed for this step.
(8) 3-Oxotetradecanoyl-CoA <=> Lauroyl-CoA + Acetyl-CoA. Lauroyl-CoA + Acetyl-CoA <=> CoA + 3-Oxotetradecanoyl-CoA (R03858, EC 2.3.1.16). Catalysed by acetyl-CoA acyltransferase: AFULGI_00011240, AFULGI_00025360.
(9) Lauroyl-CoA => 2-trans-Dodecenoyl-CoA. Lauroyl-CoA + FAD <=> 2-trans-Dodecenoyl-CoA + FADH2 (R03857, EC 1.3.8.7). Catalysed by acyl-CoA dehydrogenase: AFULGI_00001840, AFULGI_00005070, AFULGI_00010540.
(10) 2-trans-Dodecenoyl-CoA <=> (S)-3-Hydroxydodecanoyl-CoA. Reaction R04170. No gene is listed for this step.
(11) (S)-3-Hydroxydodecanoyl-CoA <=> 3-Oxododecanoyl-CoA. Reaction R04741. No gene is listed for this step.
(12) 3-Oxododecanoyl-CoA <=> Decanoyl-CoA + Acetyl-CoA. Decanoyl-CoA + Acetyl-CoA <=> CoA + 3-Oxododecanoyl-CoA (R04742, EC 2.3.1.16). Catalysed by acetyl-CoA acyltransferase: AFULGI_00011240, AFULGI_00025360.
(13) Decanoyl-CoA => trans-Dec-2-enoyl-CoA. Decanoyl-CoA + FAD <=> trans-Dec-2-enoyl-CoA + FADH2 (R04754, EC 1.3.8.7). Catalysed by acyl-CoA dehydrogenase: AFULGI_00001840, AFULGI_00005070, AFULGI_00010540.
(14) trans-Dec-2-enoyl-CoA <=> (S)-Hydroxydecanoyl-CoA. Reaction R04744. No gene is listed for this step.
(15) (S)-Hydroxydecanoyl-CoA <=> 3-Oxodecanoyl-CoA. Reaction R04743. No gene is listed for this step.
(16) 3-Oxodecanoyl-CoA <=> Octanoyl-CoA + Acetyl-CoA. Octanoyl-CoA + Acetyl-CoA <=> CoA + 3-Oxodecanoyl-CoA (R03778, EC 2.3.1.16). Catalysed by acetyl-CoA acyltransferase: AFULGI_00011240, AFULGI_00025360.
(17) Octanoyl-CoA => trans-Oct-2-enoyl-CoA. Octanoyl-CoA + FAD <=> trans-Oct-2-enoyl-CoA + FADH2 (R03777, EC 1.3.8.7). Catalysed by acyl-CoA dehydrogenase: AFULGI_00001840, AFULGI_00005070, AFULGI_00010540.
(18) trans-Oct-2-enoyl-CoA <=> (S)-3-Hydroxyoctanoyl-CoA. Reaction R04746. No gene is listed for this step.
(19) (S)-3-Hydroxyoctanoyl-CoA <=> 3-Oxooctanoyl-CoA. Reaction R04745. No gene is listed for this step.
(20) 3-Oxooctanoyl-CoA <=> Hexanoyl-CoA + Acetyl-CoA. Hexanoyl-CoA + Acetyl-CoA <=> CoA + 3-Oxooctanoyl-CoA (R04747, EC 2.3.1.16). Catalysed by acetyl-CoA acyltransferase: AFULGI_00011240, AFULGI_00025360.
(21) Hexanoyl-CoA => trans-Hex-2-enoyl-CoA. Hexanoyl-CoA + FAD <=> trans-Hex-2-enoyl-CoA + FADH2 (R04751, EC 1.3.8.7). Catalysed by acyl-CoA dehydrogenase: AFULGI_00001840, AFULGI_00005070, AFULGI_00010540.
(22) trans-Hex-2-enoyl-CoA <=> (S)-Hydroxyhexanoyl-CoA. Reaction R04749. No gene is listed for this step.
(23) (S)-Hydroxyhexanoyl-CoA <=> 3-Oxohexanoyl-CoA. Reaction R04748. No gene is listed for this step.
(24) 3-Oxohexanoyl-CoA <=> Butanoyl-CoA + Acetyl-CoA. Acetyl-CoA + Butanoyl-CoA <=> CoA + 3-Oxohexanoyl-CoA (R01177, EC 2.3.1.16, 2.3.1.9). Catalysed by acetyl-CoA C-acetyltransferase: AFULGI_00000160, AFULGI_00000320, AFULGI_00001870, AFULGI_00002770, AFULGI_00004420, AFULGI_00010570, AFULGI_00010580, AFULGI_00012960, AFULGI_00014010, AFULGI_00026810; acetyl-CoA acyltransferase: AFULGI_00011240, AFULGI_00025360.
(25) Butanoyl-CoA => Crotonoyl-CoA. Butanoyl-CoA + FAD <=> FADH2 + Crotonoyl-CoA (R01175, EC 1.3.8.7). Catalysed by acyl-CoA dehydrogenase: AFULGI_00001840, AFULGI_00005070, AFULGI_00010540.
(26) Crotonoyl-CoA <=> (S)-3-Hydroxybutanoyl-CoA. Reaction R03026. No gene is listed for this step.
(27) (S)-3-Hydroxybutanoyl-CoA <=> Acetoacetyl-CoA. Reaction R01975. No gene is listed for this step.
(28) Acetoacetyl-CoA <=> Acetyl-CoA. 2 Acetyl-CoA <=> CoA + Acetoacetyl-CoA (R00238, EC 2.3.1.16, 2.3.1.9). Catalysed by acetyl-CoA C-acetyltransferase: AFULGI_00000160, AFULGI_00000320, AFULGI_00001870, AFULGI_00002770, AFULGI_00004420, AFULGI_00010570, AFULGI_00010580, AFULGI_00012960, AFULGI_00014010, AFULGI_00026810; acetyl-CoA acyltransferase: AFULGI_00011240, AFULGI_00025360.

Further reactions
  Hexadecanoic acid <=> Palmitoyl-CoA. ATP + Hexadecanoic acid + CoA <=> AMP + Palmitoyl-CoA + Diphosphate (R01280, EC 6.2.1.3). Catalysed by long-chain-fatty-acid---CoA ligase: AFULGI_00001850, AFULGI_00009240, AFULGI_00011250, AFULGI_00020230, AFULGI_00026490.
  Glutaryl-CoA => Crotonoyl-CoA. Glutaryl-CoA + FAD <=> FADH2 + Crotonoyl-CoA + CO2 (R02487, EC 1.3.8.6). Catalysed by glutaryl-CoA dehydrogenase: AFULGI_00010850.

Modules complete in this genome
  beta-Oxidation, acyl-CoA synthesis (M00086)
